A KEGG organism pathway
Organism: Sphingomonas donggukensis (Prokaryotes > Bacteria > Alphaproteobacteria > Sphingomonas)
The steps and any description are KEGG's general ones. This genome's genes are matched to them by orthology.

Interactions and regulation (reference wiring, genes placed by orthology):
* Orthophosphate is linked to the complex of pstB + pstA + pstC + M9980_07065 [pstS] (relation type not given).
* Molybdate is linked to the complex of M9980_08190 [modC] + modB + modA (relation type not given).
* Lipoprotein is linked to the complex of M9980_04320 [lolD] + M9980_04315 [lolC_E_F] (relation type not given).
* Lipopolysaccharide is linked to the complex of lptB + lptG + lptF (relation type not given).
* Heme is linked to the complex of ccmA + M9980_10475 [ccmB] + ccmC (relation type not given).
* Maltose/Maltodextrin is linked to ugpC (relation type not given).
* Betaine/Choline/L-Proline is linked to the complex of M9980_10500 [opuA] + M9980_10505 [opuC] (relation type not given).
* Galactose oligosaccharide/Cyclomaltodextrin/Maltodextrin is linked to ugpC (relation type not given).
* Mannitol/D-Sorbitol is linked to ugpC (relation type not given).
* Oligopeptide is linked to M9980_07215 [oppA] (relation type not given).
* alpha,alpha-Trehalose/Maltose is linked to ugpC (relation type not given).
* Phospholipid is linked to the complex of M9980_12365 [mlaF] + M9980_12360 [mlaE] + M9980_12370 [mlaD] (relation type not given).

Genes:
* modA (M9980_08200): molybdate ABC transporter substrate-binding protein [K02020]
* modB (M9980_08195): molybdate ABC transporter permease subunit [K02018]
* M9980_08190: ATP-binding cassette domain-containing protein [K02017; EC 7.3.2.5]
* M9980_10505: ABC transporter permease/substrate-binding protein [K05845]
* M9980_10500: ATP-binding cassette domain-containing protein [K05847; EC 7.6.2.9]
* ugpC (M9980_13235): sn-glycerol-3-phosphate ABC transporter ATP-binding protein UgpC [K10111; EC 7.5.2.-]
* M9980_12370: MlaD family protein [K02067]
* M9980_12360: ABC transporter permease [K02066]
* M9980_12365: ABC transporter ATP-binding protein [K02065]
* M9980_07065: substrate-binding domain-containing protein [K02040]
* pstC (M9980_07070): phosphate ABC transporter permease subunit PstC [K02037]
* pstA (M9980_07075): phosphate ABC transporter permease PstA [K02038]
* pstB (M9980_07080): phosphate ABC transporter ATP-binding protein PstB [K02036; EC 7.3.2.1]
* M9980_07215: ABC transporter substrate-binding protein [K15580]
* M9980_04315: lipoprotein-releasing ABC transporter permease subunit [K09808]
* M9980_04320: ABC transporter ATP-binding protein [K09810; EC 7.6.2.-]
* ccmC (M9980_03360): heme ABC transporter permease CcmC [K02195]
* M9980_10475: heme exporter protein CcmB [K02194]
* ccmA (M9980_10480): heme ABC exporter ATP-binding protein CcmA [K02193; EC 7.6.2.5]
* lptF (M9980_06735): LPS export ABC transporter permease LptF [K07091]
* lptG (M9980_06740): LPS export ABC transporter permease LptG [K11720]
* lptB (M9980_00805): LPS export ABC transporter ATP-binding protein [K06861; EC 7.5.2.5]
* M9980_11690: permease [K09811]
* ftsE (M9980_11685): cell division ATP-binding protein FtsE [K09812]
* M9980_13510: ABC transporter ATP-binding protein/permease [K24821]
* M9980_03105: type I secretion system permease/ATPase [K12541]

This pathway is ABC transporters - Sphingomonas donggukensis.
KEGG pathway sdon02010
Class: Environmental Information Processing > Membrane transport
